Organism: Oryza meyeriana var. granulata

Inferred computationally, by protein orthology, from the curated rice pathway; names of forms and residue numbers follow that pathway's proteins.

Steps (the source gives no order):

Step 1. Transcription of DWARF 14 (D14)
Outputs: GrLcomp106903_c0_seq1
Location: nucleoplasm

Step 2. Expression of DWARF3
Outputs: Homologues of DWARF3 (D3)
Location: nucleoplasm
Where:
  Homologues of DWARF3 (D3) = any of GrLcomp104752_c0_seq2, GrLcomp104752_c0_seq1, GrLcomp101443_c0_seq1
Leads on, in another pathway, to: DWARF3 (D3) [nucleoplasm]->D53/D3 complex [nucleoplasm]

Participating genes (4): GrLcomp101443_c0_seq1, GrLcomp104752_c0_seq1, GrLcomp104752_c0_seq2, GrLcomp106903_c0_seq1

These steps make up the pathway: Strigolactone-mediated axillary bud dormancy and suppression of tillering
Plant Reactome R-OGR-9924511; GO: gravitropism (GO:0009630)

Parent pathway: Shoot gravitropism: development, growth, and architecture of shoot in response to gravity